Valine, leucine and isoleucine biosynthesis - Prescottella defluvii
KEGG pathway pdef00290
Organism: Prescottella defluvii (Prokaryotes > Bacteria > Actinomycetota > Prescottella)
Projected from a reference pathway through KEGG orthologs, so not all of it need apply to this organism.
Only part of this genome's gene assignments is listed here.
Class: Metabolism > Amino acid metabolism

Valine/isoleucine biosynthesis, pyruvate => valine / 2-oxobutanoate => isoleucine (module M00019, partly present)
1) Pyruvate => (S)-2-Acetolactate. (S)-2-Acetolactate + CO2 <=> 2 Pyruvate (R00226, EC 2.2.1.6). Catalysed by acetolactate synthase I/II/III large subunit: P9209_13080; acetolactate synthase I/III small subunit: ilvN (P9209_13085).
2) (S)-2-Acetolactate <=> 3-Hydroxy-3-methyl-2-oxobutanoic acid. Reaction R05071.
3) 3-Hydroxy-3-methyl-2-oxobutanoic acid <=> (R)-2,3-Dihydroxy-3-methylbutanoate. Reaction R04440.
4) (R)-2,3-Dihydroxy-3-methylbutanoate => 3-Methyl-2-oxobutanoic acid. (R)-2,3-Dihydroxy-3-methylbutanoate <=> 3-Methyl-2-oxobutanoic acid + H2O (R04441, EC 4.2.1.9). Catalysed by dihydroxy-acid dehydratase: ilvD (P9209_06115), ilvD (P9209_13070).
5) 3-Methyl-2-oxobutanoic acid => L-Valine. L-Valine + 2-Oxoglutarate <=> 3-Methyl-2-oxobutanoic acid + L-Glutamate (R01214, EC 2.6.1.42). Catalysed by branched-chain amino acid aminotransferase: P9209_08435, P9209_15055.
6) New starting compound: 2-Oxobutanoate => (S)-2-Aceto-2-hydroxybutanoate. Pyruvate + 2-Oxobutanoate <=> (S)-2-Aceto-2-hydroxybutanoate + CO2 (R08648, EC 2.2.1.6). Catalysed by acetolactate synthase I/II/III large subunit: P9209_13080; acetolactate synthase I/III small subunit: ilvN.
7) (S)-2-Aceto-2-hydroxybutanoate <=> (R)-3-Hydroxy-3-methyl-2-oxopentanoate. Reaction R05069.
8) (R)-3-Hydroxy-3-methyl-2-oxopentanoate <=> (R)-2,3-Dihydroxy-3-methylpentanoate. Reaction R05068.
9) (R)-2,3-Dihydroxy-3-methylpentanoate => (S)-3-Methyl-2-oxopentanoic acid. (R)-2,3-Dihydroxy-3-methylpentanoate <=> (S)-3-Methyl-2-oxopentanoic acid + H2O (R05070, EC 4.2.1.9). Catalysed by dihydroxy-acid dehydratase: ilvD.
10) (S)-3-Methyl-2-oxopentanoic acid => L-Isoleucine. L-Isoleucine + 2-Oxoglutarate <=> (S)-3-Methyl-2-oxopentanoic acid + L-Glutamate (R02199, EC 2.6.1.42). Catalysed by branched-chain amino acid aminotransferase: P9209_08435, P9209_15055.

Leucine biosynthesis, 2-oxoisovalerate => 2-oxoisocaproate (module M00432, partly present)
1) 3-Methyl-2-oxobutanoic acid + Acetyl-CoA => alpha-Isopropylmalate. alpha-Isopropylmalate + CoA <=> Acetyl-CoA + 3-Methyl-2-oxobutanoic acid + H2O (R01213, EC 2.3.3.13). Catalysed by 2-isopropylmalate synthase: leuA (P9209_00720).
2) alpha-Isopropylmalate <=> (2R,3S)-3-Isopropylmalate. alpha-Isopropylmalate <=> 2-Isopropylmaleate + H2O (R03968, EC 4.2.1.33). Catalysed by 3-isopropylmalate/(R)-2-methylmalate dehydratase small subunit: leuD (P9209_13155). Then: (2R,3S)-3-Isopropylmalate <=> 2-Isopropylmaleate + H2O (R04001, EC 4.2.1.33). Catalysed by 3-isopropylmalate/(R)-2-methylmalate dehydratase small subunit: leuD.
3) (2R,3S)-3-Isopropylmalate => 4-Methyl-2-oxopentanoate. (2R,3S)-3-Isopropylmalate + NAD+ <=> (2S)-2-Isopropyl-3-oxosuccinate + NADH + H+ (R04426, EC 1.1.1.85). Catalysed by 3-isopropylmalate dehydrogenase: P9209_13100. Then: 4-Methyl-2-oxopentanoate + CO2 <=> (2S)-2-Isopropyl-3-oxosuccinate (R01652). Non-enzymatic.

Further reactions
- (R)-2-Methylmalate => 2-Methylmaleate. (R)-2-Methylmalate <=> 2-Methylmaleate + H2O (R03896, EC 4.2.1.35). Catalysed by 3-isopropylmalate/(R)-2-methylmalate dehydratase small subunit: leuD.
- 2-Methylmaleate => D-erythro-3-Methylmalate. 2-Methylmaleate + H2O <=> D-erythro-3-Methylmalate (R03898, EC 4.2.1.35). Catalysed by 3-isopropylmalate/(R)-2-methylmalate dehydratase small subunit: leuD.
- D-erythro-3-Methylmalate => 2-Oxobutanoate. 2-Oxobutanoate + CO2 + NADH + H+ <=> D-erythro-3-Methylmalate + NAD+ (R00994, EC 1.1.1.85). Catalysed by 3-isopropylmalate dehydrogenase: P9209_13100.
- L-Leucine <=> 4-Methyl-2-oxopentanoate. L-Leucine + 2-Oxoglutarate <=> 4-Methyl-2-oxopentanoate + L-Glutamate (R01090, EC 2.6.1.42). Catalysed by branched-chain amino acid aminotransferase: P9209_08435, P9209_15055.
